# Tomm20l
Organism: Mus musculus (translated from human by orthology)
Identifier: Q9D4V6
Protein name: TOMM20-like protein 1

Regulation collected from pathway and interaction resources:
- Foxp3 (Forkhead box protein P3) regulates transcription of Tomm20l [HTRIdb; PMID 20554955]